Organism: Trifolium pratense
Source: MapMan bin assignment (PLAZA 5.0)

Channel component (5):
TPR.G15398, TPR.G15738, TPR.G20283, TPR.G23213, TPR.G37305

Regulator component MICU (4):
TPR.G14033, TPR.G28515, TPR.G3100, TPR.G38931

MapMan bin: Solute transport > channels > MCU calcium uniporter complex
Identifier: 24.3.15
Parent bin: Solute transport > channels
Child terms with annotated genes: Solute transport > channels > MCU calcium uniporter complex > channel component MCU (5); Solute transport > channels > MCU calcium uniporter complex > regulator component MICU (4)
